A KEGG organism pathway
Organism: Cardiocondyla obscurior (Eukaryotes > Animals > Insects > Hymenoptera)
Derived from the reference map by orthology, which does not show that the pathway is active here.
Only part of this genome's gene assignments is listed here.

Interactions and regulation (reference wiring, genes placed by orthology)
* Urodilatin activates 139106409 [NPR1].
* 139106409 [NPR1] activates 3',5'-Cyclic GMP.
* 3',5'-Cyclic GMP activates For.
* Dh44-r1 activates Galphaq group (Galphaq, Gbeta13f, Gbeta5, Ggamma1, Ggamma30a), Galphai group (Galphai, Galphao, Gbeta13f, Gbeta5, Ggamma1, Ggamma30a) and Galphas group (Galphas, Gbeta13f, Gbeta5, Ggamma1, Ggamma30a).
* Galphas group activates Adcy2 group (Adcy2, Ac3, Adcy8, Ac13e, 139105155 [ADCY5]).
* Adcy2 group activates 3',5'-Cyclic AMP.
* 3',5'-Cyclic AMP activates Pka-c1/139107016 [PKA].
* Galphai group inhibits Adcy2 group.
* 139110734 [HCRTR2] activates Galphaq group and Galphas group.
* Dopamine activates Dop2r.
* Dop2r activates Galphai group.
* Galphai group activates Nos.
* 139113204 [AVP] activates Akhr.
* Akhr activates Galphas group.
* Chico activates Pi3k92e/Pi3k21b.
* Hop activates Stat92e.
* Ethr activates Galphas group and Galphaq group.
* 139103069 [CCKAR] activates Galphaq group and Cta group (Cta, Gbeta13f, Gbeta5, Ggamma1, Ggamma30a).
* Cta group activates Rho1.
* 139107166 [SMAD1] activates Med.
* Src64b activates Pi3k92e/Pi3k21b.

Genes
* Pi3k92e (139113320): phosphatidylinositol-4,5-bisphosphate 3-kinase catalytic subunit alpha/beta/delta [K00922; EC 2.7.1.153]
* Pi3k21b (139103070): phosphoinositide-3-kinase regulatory subunit alpha/beta/delta [K02649]
* Dop2r (139106510): dopamine receptor D2 [K04145]
* 139103069: cholecystokinin A receptor [K04194]
* Akhr (139103478): arginine vasopressin receptor 1A [K04226]
* 139110734: hypocretin (orexin) receptor 2 [K04239]
* Ethr (139103750): growth hormone secretagogue receptor [K04284]
* Pka-c1 (139103076): protein kinase A [K04345; EC 2.7.11.11]
* 139107016: protein kinase A [K04345; EC 2.7.11.11]
* Cta (139107899): guanine nucleotide-binding protein subunit alpha-12 [K04346]
* Ggamma1 (139107905): guanine nucleotide-binding protein G(I)/G(S)/G(O) subunit gamma-12 [K04347]
* Hop (139108645): Janus kinase 2 [K04447; EC 2.7.10.2]
* Med (139108575): mothers against decapentaplegic homolog 4 [K04501]
* Rho1 (139108462): Ras homolog gene family, member A [K04513]
* Galphao (139103756): guanine nucleotide-binding protein G(o) subunit alpha [K04534]
* Gbeta13f (139103145): guanine nucleotide-binding protein G(I)/G(S)/G(T) subunit beta-1 [K04536]
* Gbeta5 (139107051): guanine nucleotide-binding protein subunit beta-5 [K04539]
* Ggamma30a (139112458): guanine nucleotide-binding protein G(I)/G(S)/G(O) subunit gamma-13 [K04547]
* Dh44-r1 (139102273): corticotropin releasing hormone receptor 1 [K04578]
* Galphai (139108611): guanine nucleotide-binding protein G(i) subunit alpha [K04630]
* Galphas (139107466): guanine nucleotide-binding protein G(s) subunit alpha [K04632]
* Galphaq (139107446): guanine nucleotide-binding protein G(q) subunit alpha [K04634]
* 139107166: mothers against decapentaplegic homolog 1 [K04676]
* 139113204: arginine vasopressin [K05242]
* Src64b (139101564): tyrosine-protein kinase Src [K05704; EC 2.7.10.2]
* Adipor (139104534): adiponectin receptor [K07297]
* Lkb1 (139102024): serine/threonine-protein kinase 11 [K07298; EC 2.7.11.1]
* For (139102188): cGMP-dependent protein kinase 1 [K07376; EC 2.7.11.12]
* Adcy2 (139109857): adenylate cyclase 2 [K08042; EC 4.6.1.1]
* Ac3 (139103364): adenylate cyclase 3 [K08043; EC 4.6.1.1]
* 139105155: adenylate cyclase 5 [K08045; EC 4.6.1.1]
* Adcy8 (139108652): adenylate cyclase 8 [K08048; EC 4.6.1.1]
* Ac13e (139113842): adenylate cyclase 9 [K08049; EC 4.6.1.1]
* Kar (139105728): MFS transporter, MCT family, solute carrier family 16 (monocarboxylic acid transporters), member 10 [K08187]
* Stat92e (139105554): signal transducer and activator of transcription 5B [K11224]
* 139106409: atrial natriuretic peptide receptor 1-like [K12323; EC 4.6.1.2]
* Nos (139112025): nitric-oxide synthase, brain [K13240; EC 1.14.13.39]
* Tkv (139102449): bone morphogenetic protein receptor type-1B [K13578; EC 2.7.11.30]
* Chico (139102186): insulin receptor substrate 1 [K16172]

This pathway is Hormone signaling - Cardiocondyla obscurior.
KEGG pathway cobs04081
Class: Environmental Information Processing > Signaling molecules and interaction
